Pathway: Amino sugar and nucleotide sugar metabolism - Kutzneria sp. CA-103260
KEGG pathway kut00520
Organism: Kutzneria sp. CA-103260 (Prokaryotes > Bacteria > Actinomycetota > Kutzneria)
Genes are placed on KEGG's reference pathway by orthology. The organism may not use every step.
Class: Metabolism > Glycan biosynthesis and metabolism

[UDP-MurNAc biosynthesis, Fru-6P => UDP-MurNAc (module M00995, complete in this genome)]
Step 1: D-Fructose 6-phosphate => D-Glucosamine 6-phosphate. L-Glutamine + D-Fructose 6-phosphate <=> L-Glutamate + D-Glucosamine 6-phosphate (R00768, EC 2.6.1.16). Catalysed by glutamine---fructose-6-phosphate transaminase (isomerizing): JJ691_38390, glmD (JJ691_73190), glmS_1 (JJ691_81520), glmS_2 (JJ691_84680).
Step 2: D-Glucosamine 6-phosphate <=> alpha-D-Glucosamine 1-phosphate. alpha-D-Glucosamine 1-phosphate <=> D-Glucosamine 6-phosphate (R02060, EC 5.4.2.10). Catalysed by phosphoglucosamine mutase: glmM (JJ691_84630).
Step 3: alpha-D-Glucosamine 1-phosphate => N-Acetyl-alpha-D-glucosamine 1-phosphate. Acetyl-CoA + alpha-D-Glucosamine 1-phosphate <=> CoA + N-Acetyl-alpha-D-glucosamine 1-phosphate (R05332, EC 2.3.1.157). Catalysed by bifunctional UDP-N-acetylglucosamine pyrophosphorylase / glucosamine-1-phosphate N-acetyltransferase: glmU (JJ691_69760).
Step 4: N-Acetyl-alpha-D-glucosamine 1-phosphate => UDP-N-acetyl-alpha-D-glucosamine. UTP + N-Acetyl-alpha-D-glucosamine 1-phosphate <=> Diphosphate + UDP-N-acetyl-alpha-D-glucosamine (R00416, EC 2.7.7.23). Catalysed by bifunctional UDP-N-acetylglucosamine pyrophosphorylase / glucosamine-1-phosphate N-acetyltransferase: glmU.
Step 5: UDP-N-acetyl-alpha-D-glucosamine => UDP-N-acetyl-3-(1-carboxyvinyl)-D-glucosamine. Phosphoenolpyruvate + UDP-N-acetyl-alpha-D-glucosamine <=> UDP-N-acetyl-3-(1-carboxyvinyl)-D-glucosamine + Orthophosphate (R00660, EC 2.5.1.7). Catalysed by UDP-N-acetylglucosamine 1-carboxyvinyltransferase: murA (JJ691_90030).
Step 6: UDP-N-acetyl-3-(1-carboxyvinyl)-D-glucosamine => UDP-N-acetylmuramate. UDP-N-acetylmuramate + NAD+ <=> UDP-N-acetyl-3-(1-carboxyvinyl)-D-glucosamine + NADH + H+ (R03191, EC 1.3.1.98). Catalysed by UDP-N-acetylmuramate dehydrogenase: murB (JJ691_82010). Alternatively: UDP-N-acetylmuramate + NADP+ <=> UDP-N-acetyl-3-(1-carboxyvinyl)-D-glucosamine + NADPH + H+ (R03192, EC 1.3.1.98). Catalysed by UDP-N-acetylmuramate dehydrogenase: murB.

[UDP-Glc biosynthesis, Glc => UDP-Glc (module M00549, complete in this genome)]
Step 1: alpha-D-Glucose => alpha-D-Glucose 6-phosphate. ATP + alpha-D-Glucose <=> ADP + alpha-D-Glucose 6-phosphate (R01786, EC 2.7.1.2). Catalysed by glucokinase: glk_1 (JJ691_54940), JJ691_78860, glk_2 (JJ691_79850). Alternatively: Polyphosphate + alpha-D-Glucose <=> Polyphosphate + alpha-D-Glucose 6-phosphate (R02189, EC 2.7.1.63). Catalysed by polyphosphate glucokinase: ppgK (JJ691_97590).
Step 2: alpha-D-Glucose 6-phosphate <=> D-Glucose 1-phosphate. D-Glucose 1-phosphate <=> alpha-D-Glucose 6-phosphate (R00959, EC 5.4.2.2). Catalysed by phosphoglucomutase: JJ691_98550.
Step 3: D-Glucose 1-phosphate <=> UDP-glucose. UTP + D-Glucose 1-phosphate <=> Diphosphate + UDP-glucose (R00289, EC 2.7.7.9). Catalysed by UTP--glucose-1-phosphate uridylyltransferase: galU (JJ691_70710).

[GDP-Man biosynthesis, Fru-6P => GDP-Man (module M01000, complete in this genome)]
Step 1: D-Fructose 6-phosphate <=> D-Mannose 6-phosphate. D-Mannose 6-phosphate <=> D-Fructose 6-phosphate (R00772, EC 5.3.1.8). Catalysed by mannose-6-phosphate isomerase: manA_1 (JJ691_87310), manA_2 (JJ691_90550).
Step 2: D-Mannose 6-phosphate <=> D-Mannose 1-phosphate (R01818, EC 5.4.2.8). Catalysed by phosphomannomutase: JJ691_86400, manB (JJ691_87280).
Step 3: D-Mannose 1-phosphate <=> GDP-mannose. GTP + D-Mannose 1-phosphate <=> Diphosphate + GDP-mannose (R00885, EC 2.7.7.13). Catalysed by mannose-1-phosphate guanylyltransferase: JJ691_87150.

[UDP-Gal biosynthesis, Gal => UDP-Gal (module M00554, complete in this genome)]
Step 1: alpha-D-Galactose => alpha-D-Galactose 1-phosphate. ATP + alpha-D-Galactose <=> ADP + alpha-D-Galactose 1-phosphate (R01092, EC 2.7.1.6). Catalysed by galactokinase: galK (JJ691_96770).
Step 2: alpha-D-Galactose 1-phosphate <=> UDP-alpha-D-galactose. UDP-glucose + alpha-D-Galactose 1-phosphate <=> D-Glucose 1-phosphate + UDP-alpha-D-galactose (R00955, EC 2.7.7.12). Catalysed by UDPglucose--hexose-1-phosphate uridylyltransferase: galT (JJ691_70900).

[UDP-Galf biosynthesis, UDP-Glc => UDP-Galf (module M01004, complete in this genome)]
Step 1: UDP-glucose <=> UDP-alpha-D-galactose (R00291, EC 5.1.3.2). Catalysed by UDP-glucose 4-epimerase: JJ691_76120, galE_2 (JJ691_82500), galE_3 (JJ691_96760).
Step 2: UDP-alpha-D-galactose <=> UDP-alpha-D-galactofuranose (R00505, EC 5.4.99.9). Catalysed by UDP-galactopyranose mutase: glf (JJ691_76070).

[Further reactions]
- 1,6-Anhydro-N-acetyl-beta-muramate => N-Acetylmuramic acid 6-phosphate. ATP + 1,6-Anhydro-N-acetyl-beta-muramate + H2O <=> ADP + N-Acetylmuramic acid 6-phosphate (R12755, EC 2.7.1.170). Catalysed by anhydro-N-acetylmuramic acid kinase: anmK (JJ691_92690).
- UDP-glucose => UDP-glucuronate. UDP-glucose + H2O + 2 NAD+ <=> UDP-glucuronate + 2 NADH + 2 H+ (R00286, EC 1.1.1.22). Catalysed by UDPglucose 6-dehydrogenase: ugd (JJ691_77020).
- D-Glucosamine 6-phosphate => D-Fructose 6-phosphate. D-Glucosamine 6-phosphate + H2O <=> D-Fructose 6-phosphate + Ammonia (R00765, EC 3.5.99.6). Catalysed by glucosamine-6-phosphate deaminase: nagB (JJ691_03390).
- UDP-N-acetyl-alpha-D-glucosamine <=> UDP-N-acetyl-D-mannosamine (R00420, EC 5.1.3.14). Catalysed by UDP-N-acetylglucosamine 2-epimerase (non-hydrolysing): wecB_1 (JJ691_24030), wecB_2 (JJ691_62480), wecB_3 (JJ691_64850).
- Chitin => N-Acetyl-D-glucosamine. Chitin + H2O <=> N-Acetyl-D-glucosamine + Chitin (R01206, EC 3.2.1.14). Catalysed by chitinase: JJ691_42920, JJ691_45320, JJ691_45610, JJ691_80750, chiA1 (JJ691_97200).
- N-Acetyl-D-glucosamine 6-phosphate => D-Glucosamine 6-phosphate. N-Acetyl-D-glucosamine 6-phosphate + H2O <=> D-Glucosamine 6-phosphate + Acetate (R02059, EC 3.5.1.25). Catalysed by N-acetylglucosamine-6-phosphate deacetylase: nagA_1 (JJ691_54240), nagA_2 (JJ691_73210), nagA_3 (JJ691_79840).
- N-Acetyl-D-glucosamine => N-Acetyl-D-glucosamine 6-phosphate. Protein N(pi)-phospho-L-histidine + N-Acetyl-D-glucosamine <=> Protein histidine + N-Acetyl-D-glucosamine 6-phosphate (R05199, EC 2.7.1.193). Catalysed by sugar PTS system EIIA component: nagE_1 (JJ691_45260); N-acetylglucosamine PTS system EIICBA or EIICB component: nagE_3 (JJ691_45290).
- Chitosan => D-Glucosaminide. Chitosan + H2O <=> D-Glucosaminide + Chitosan (R02833, EC 3.2.1.132). Catalysed by chitosanase: JJ691_15560, JJ691_35570, JJ691_38750.
- D-Glucosaminide => D-Glucosamine. D-Glucosamine + D-Glucosaminide <=> D-Glucosaminide + H2O (R01966, EC 3.2.1.165). Catalysed by exo-1,4-beta-D-glucosaminidase: JJ691_11740, JJ691_80470.
- Chitin => Chitobiose. Chitin + H2O <=> Chitobiose + Chitin (R02334, EC 3.2.1.14). Catalysed by chitinase: JJ691_42920, JJ691_45320, JJ691_45610, JJ691_80750, chiA1.
- Chitobiose => N-Acetyl-D-glucosamine. Chitobiose + H2O <=> 2 N-Acetyl-D-glucosamine (R00022, EC 3.2.1.52). Catalysed by beta-N-acetylhexosaminidase: JJ691_100290, JJ691_51080, JJ691_74720; hexosaminidase: JJ691_101570, nagZ_3 (JJ691_27500), JJ691_37660, JJ691_72810, JJ691_88870.
- N-Acetylmuramic acid 6-phosphate <=> N-Acetyl-D-glucosamine 6-phosphate. (R)-Lactate + N-Acetyl-D-glucosamine 6-phosphate <=> N-Acetylmuramic acid 6-phosphate + H2O (R08555, EC 4.2.1.126). Catalysed by N-acetylmuramic acid 6-phosphate etherase: murQ (JJ691_74760).
- N-Acetylmuramate => N-Acetylmuramic acid 6-phosphate. N-Acetylmuramate + Protein N(pi)-phospho-L-histidine <=> N-Acetylmuramic acid 6-phosphate + Protein histidine (R08559, EC 2.7.1.192). Catalysed by sugar PTS system EIIA component: nagE_1.
- alpha-D-Glucose 6-phosphate <=> beta-D-Fructose 6-phosphate (R02740, EC 5.3.1.9). Catalysed by glucose-6-phosphate isomerase: pgi (JJ691_44400).
- alpha-D-Glucose 6-phosphate <=> D-Fructose 6-phosphate (R13199, EC 5.3.1.9). Catalysed by glucose-6-phosphate isomerase: pgi.
- D-Glucose 1-phosphate <=> ADP-glucose. ATP + D-Glucose 1-phosphate <=> Diphosphate + ADP-glucose (R00948, EC 2.7.7.27). Catalysed by glucose-1-phosphate adenylyltransferase: glgC (JJ691_68240).
- D-Glucose 1-phosphate <=> CDP-glucose. CTP + D-Glucose 1-phosphate <=> Diphosphate + CDP-glucose (R00956, EC 2.7.7.33). Catalysed by glucose-1-phosphate cytidylyltransferase: rfbF_1 (JJ691_61750), rfbF_2 (JJ691_81700).
- D-Glucose 1-phosphate => dTDP-glucose. dTTP + D-Glucose 1-phosphate <=> Diphosphate + dTDP-glucose (R02328, EC 2.7.7.24). Catalysed by glucose-1-phosphate thymidylyltransferase: rfbA_3 (JJ691_101280), rfbA_1 (JJ691_31630), rfbA_2 (JJ691_83470).
- 1,4-beta-D-Xylan => D-Xylose. D-Xylose + 1,4-beta-D-Xylan <=> 1,4-beta-D-Xylan + H2O (R01433, EC 3.2.1.37). Catalysed by xylan 1,4-beta-xylosidase: JJ691_102650, JJ691_31980.
- UDP-L-arabinose <=> UDP-L-arabinofuranose (R09009, EC 5.4.99.9). Catalysed by UDP-galactopyranose mutase: glf.
- Arabinan => L-Arabinose. Arabinan + H2O <=> Arabinan + L-Arabinose (R01762, EC 3.2.1.55). Catalysed by alpha-L-arabinofuranosidase: JJ691_96520; non-reducing end alpha-L-arabinofuranosidase: JJ691_13820, JJ691_17230, abfA_2 (JJ691_32390).
- GDP-mannose => GDP-D-mannuronate. GDP-mannose + H2O + 2 NAD+ <=> GDP-D-mannuronate + 2 NADH + 2 H+ (R00880, EC 1.1.1.132). Catalysed by GDP-mannose 6-dehydrogenase: algD (JJ691_61590).
- D-Fructose => D-Fructose 6-phosphate. ATP + D-Fructose <=> ADP + D-Fructose 6-phosphate (R00760, EC 2.7.1.4). Catalysed by fructokinase: scrK (JJ691_71840).
- D-Glucose => alpha-D-Glucose 6-phosphate. Protein N(pi)-phospho-L-histidine + D-Glucose <=> Protein histidine + alpha-D-Glucose 6-phosphate (R02738, EC 2.7.1.199). Catalysed by sugar PTS system EIIA component: nagE_1.

[Modules complete in this genome]
- UDP-Glc biosynthesis, Glc => UDP-Glc (M00549)
- UDP-Gal biosynthesis, Gal => UDP-Gal (M00554)
- UDP-GlcNAc biosynthesis, prokaryotes, Fru-6P => UDP-GlcNAc (M00909)
- UDP-MurNAc biosynthesis, Fru-6P => UDP-MurNAc (M00995)
- UDP-Galf biosynthesis, UDP-Glc => UDP-Galf (M01004)
- GDP-Man biosynthesis, Fru-6P => GDP-Man (M01000)
